One subsystem of EMBL GEMs Fructobacillus fructosus KCTC 3544 DSM 20349, a genome-scale metabolic model of Fructobacillus fructosus KCTC 3544 DSM 20349: 4 reactions and 2 genes.
The model file names no subsystems; reactions are grouped by the subsystem or pathway that their identifiers have in BiGG, VMH, KEGG or MetaCyc, so a group may be only a fragment of its pathway.

1. Hydroxymethylpyrimidine kinase (CTP)
   4-Amino-5-hydroxymethyl-2-methylpyrimidine + CTP => 4-Amino-2-methyl-5-phosphomethylpyrimidine + CDP + H+  (cytosol)
   Genes: WP_010690868.1

2. Hydroxymethylpyrimidine kinase (UTP)
   4-Amino-5-hydroxymethyl-2-methylpyrimidine + UTP => 4-Amino-2-methyl-5-phosphomethylpyrimidine + H+ + UDP  (cytosol)
   Genes: WP_010690868.1

3. Hydroxymethylpyrimidine kinase (GTP)
   4-Amino-5-hydroxymethyl-2-methylpyrimidine + GTP => 4-Amino-2-methyl-5-phosphomethylpyrimidine + GDP + H+  (cytosol)
   Genes: WP_010690868.1

4. Phosphopantothenate-cysteine ligase, EC 6.3.2.5
   D-4'-Phosphopantothenate + CTP + L-Cysteine => N-((R)-4-Phosphopantothenoyl)-L-cysteine + CDP + H+ + Phosphate  (cytosol)
   Genes: WP_010690667.1

Subsystem: Vitamins and Cofactor Biosynthesis